Organism: Aurantiacibacter arachoides. Proteins placed by automatic annotation (unreviewed entries).

Sub-pathway: phenylpyruvate from prephenate
Step 1 of 1: prephenate dehydratase (EC 4.2.1.51). Genes: GRI62_01390 (A0A844ZVC5)
  prephenate + H(+) = 3-phenylpyruvate + CO2 + H2O [RHEA:21648]

Pathway: L-phenylalanine biosynthesis (amino-acid biosynthesis) in Aurantiacibacter arachoides.
